A KEGG organism pathway
Organism: Halomonas alkalicola (Prokaryotes > Bacteria > other Gammaproteobacteria > Halomonas)
Projected from a reference pathway through KEGG orthologs, so not all of it need apply to this organism.
Only part of this genome's gene assignments is listed here.

[Reaction sequence 1 (genes listed for only part of it)]
1. L-Aspartate => Iminoaspartate. L-Aspartate + Oxygen <=> Iminoaspartate + Hydrogen peroxide (R00481, EC 1.4.3.16). Catalysed by L-aspartate oxidase: nadB (B6N23_02615).
2. Iminoaspartate => Quinolinate. Quinolinate + 2 H2O + Orthophosphate <=> Iminoaspartate + Glycerone phosphate (R04292, EC 2.5.1.72). Catalysed by quinolinate synthase: nadA (B6N23_07015).
3. Quinolinate => Nicotinate D-ribonucleotide. Reaction R03348.
4. Nicotinate D-ribonucleotide <=> Deamino-NAD+. ATP + Nicotinate D-ribonucleotide <=> Diphosphate + Deamino-NAD+ (R03005, EC 2.7.7.1, 2.7.7.18). Catalysed by nicotinate-nucleotide adenylyltransferase: nadD (B6N23_16435); bifunctional NMN adenylyltransferase/nudix hydrolase: B6N23_00935.
5. Deamino-NAD+ => NAD+. Reaction R00189 or R00257.

[Further reactions]
* Succinate semialdehyde => Succinate. Succinate semialdehyde + NAD+ + H2O <=> Succinate + NADH + H+ (R00713, EC 1.2.1.16). Catalysed by succinate-semialdehyde dehydrogenase / glutarate-semialdehyde dehydrogenase: B6N23_13300.
* Succinate semialdehyde => Succinate. Succinate semialdehyde + NADP+ + H2O <=> Succinate + NADPH + H+ (R00714, EC 1.2.1.16, 1.2.1.79). Catalysed by succinate-semialdehyde dehydrogenase / glutarate-semialdehyde dehydrogenase: B6N23_13300.
* Nicotinate D-ribonucleotide => Nicotinate D-ribonucleoside. Nicotinate D-ribonucleotide + H2O <=> Nicotinate D-ribonucleoside + Orthophosphate (R03346, EC 3.1.3.5). Catalysed by 5'/3'-nucleotidase: surE (B6N23_14065).
* Deamino-NAD+ => Nicotinate D-ribonucleotide. Deamino-NAD+ + H2O <=> AMP + Nicotinate D-ribonucleotide (R03004, EC 3.6.1.22, 3.6.1.9). Catalysed by NAD+ diphosphatase: nudC (B6N23_00385); nucleoside triphosphate diphosphatase: mazG (B6N23_03465).
* NAD+ => Nicotinamide D-ribonucleotide. NAD+ + H2O <=> AMP + Nicotinamide D-ribonucleotide (R00103, EC 3.6.1.22, 3.6.1.9). Catalysed by NAD+ diphosphatase: nudC; nucleoside triphosphate diphosphatase: mazG.
* Nicotinamide D-ribonucleotide <=> NAD+. ATP + Nicotinamide D-ribonucleotide <=> Diphosphate + NAD+ (R00137, EC 2.7.7.1, 2.7.7.18). Catalysed by nicotinate-nucleotide adenylyltransferase: nadD; bifunctional NMN adenylyltransferase/nudix hydrolase: B6N23_00935.
* NAD+ <=> NADP+. NADPH + NAD+ <=> NADP+ + NADH (R00112, EC 1.6.1.1). Catalysed by NAD(P) transhydrogenase: sthA (B6N23_16665).
* Nicotinamide D-ribonucleotide => Nicotinamide-beta-riboside. Nicotinamide D-ribonucleotide + H2O <=> Nicotinamide-beta-riboside + Orthophosphate (R02323, EC 3.1.3.5). Catalysed by 5'/3'-nucleotidase: surE.

Name of this pathway: Nicotinate and nicotinamide metabolism - Halomonas alkalicola
KEGG pathway halw00760
Class: Metabolism > Metabolism of cofactors and vitamins
